Organism: Desulfoluna spongiiphila. Proteins placed by automatic annotation (unreviewed entries).

Sub-pathway: L-valine from pyruvate
Step 1 of 4: acetolactate synthase (EC 2.2.1.6). Genes: SAMN05216233_104202 (A0A1G5DHE1), SAMN05216233_104201 (A0A1G5DIA9), SAMN05216233_13113 (A0A1G5JHH2), SAMN05216233_13114 (A0A1G5JJ28)
  2 pyruvate + H(+) = (2S)-2-acetolactate + CO2 [RHEA:25249]
Step 2 of 4: ketol-acid reductoisomerase (NADP(+)) (EC 1.1.1.86); ketol-acid reductoisomerase [NAD(P)(+)] (EC 1.1.1.383). Genes: ilvC (SAMN05216233_13117, A0A1G5JI10)
  (2R)-2,3-dihydroxy-3-methylbutanoate + NADP(+) = (2S)-2-acetolactate + NADPH + H(+) [RHEA:22068]
  (2R,3R)-2,3-dihydroxy-3-methylpentanoate + NADP(+) = (S)-2-ethyl-2-hydroxy-3-oxobutanoate + NADPH + H(+) [RHEA:13493]
Step 3 of 4: dihydroxy-acid dehydratase (EC 4.2.1.9). Genes: ilvD (SAMN05216233_13112, A0A1G5JHB5)
  (2R,3R)-2,3-dihydroxy-3-methylpentanoate = (S)-3-methyl-2-oxopentanoate + H2O [RHEA:27694]
  (2R)-2,3-dihydroxy-3-methylbutanoate = 3-methyl-2-oxobutanoate + H2O [RHEA:24809]
Step 4 of 4: branched-chain-amino-acid transaminase (EC 2.6.1.42). Genes: SAMN05216233_10576 (A0A1G5DZ18), ilvE (SAMN05216233_109154, A0A1G5G1T8)
  L-valine + 2-oxoglutarate = 3-methyl-2-oxobutanoate + L-glutamate [RHEA:24813]
  L-leucine + 2-oxoglutarate = 4-methyl-2-oxopentanoate + L-glutamate [RHEA:18321]
  L-isoleucine + 2-oxoglutarate = (S)-3-methyl-2-oxopentanoate + L-glutamate [RHEA:24801]

Pathway: L-valine biosynthesis (amino-acid biosynthesis) in Desulfoluna spongiiphila.
